polyvinyl alcohol degradation

Organism: Nelumbo nucifera
Source: SacredlotusCyc enzyme list, placed on PMN pathways by enzyme name (computationally predicted pathway/genome database)

Reactions in order:
1. polyvinyl alcohol(n) + 2n oxidized c-type cytochrome => oxidized polyvinyl alcohol(n) + 2n reduced c-type cytochrome + 2n H+ (EC 1.1.2.6; RXN-11316)
   enzyme: polyvinyl alcohol dehydrogenase, encoded by LOC104586761
2. oxidized polyvinyl alcohol(n) + H2O => oxidized polyvinyl alcohol(n) + acetate (RXN-11317)
   no enzyme is linked to this step in the database

Genes (1): LOC104586761

Identifier: PWY-6464
Pathway class: Alcohol Degradation
Evidence in the reference record: computational

Summary (from the reference record of this pathway):
Summary from MetaCyc:

Polyvinyl alcohol (PVA) is a water-soluble synthetic polymer that is used in paper and textile mills and in copolymers as a biodegradable segment. PVA is the only xenobiotic carbon-chain polymer that is known to be biodegradable at high molecular weights [PMID 16804170]. The pathway for its degradation has been studied in several organisms, including Brevundimonas vesicularis [PMID 820265], Alcaligenes faecalis, Pseudomonas sp. strain VM15C [PMID 16347841, 10746768] and Sphingopyxis sp. 113P3 [PMID 15817792].

The major route of polyvinyl alcohol(n) degradation involves its importation into the periplasm, where it is oxidized by polyvinyl alcohol dehydrogenase (cytochrome) to oxidized polyvinyl alcohol(n), which is then hydrolyzed by oxidized polyvinylalcohol hydrolase, releasing acetate monomers. A PVA oxidase enzyme has also been reported n earlier works [PMID 16346065, 16346711]. However, it is not clear whether this enzyme actually exists.

PVA dehydrogenase enzymes have been purified from several organisms including Sphingopyxis sp. 113P3, and all appear to be quinohaemoprotein that contain pyrroloquinoline quinone. The enzymes show a somewhat broad substrate specificity with 1, 3-diols, although PVA is the most favorable substrate.

The genes encoding these enzymes have been cloned from several organisms [PMID 16804170, 8782398, 10746768, 15817792]. In addition, the gene encoding the native cytochrome c from Sphingopyxis sp. 113P3 has been cloned and expressed in Escherichia coli. The recombinant cytochrome c was fully reduced by PVA when coupled with a catalytic amount of the recombinant PVA dehydrogenase, suggesting that the cytochrome c is the physiological primary electron acceptor for the enzyme and that PVA dehydrogenation is linked with the respiratory chain in Sphingopyxis sp. 113P3 [PMID 18343342].

In Sphingopyxis sp. 113P3 the genes encoding oxidized polyvinylalcohol hydrolase (G-11879), polyvinyl alcohol dehydrogenase (cytochrome) (G-11878) and cytochrome c (cytC) are located in a single operon on a megaplasmid. The operon is constitutively expressed, although expression is enhanced by PVA [PMID 18214469].
